Organism: Aquimarina aggregata. Proteins placed by automatic annotation (unreviewed entries).

Sub-pathway: pyridoxine 5'-phosphate from D-erythrose 4-phosphate
Step 3 of 5: phosphoserine transaminase (EC 2.6.1.52). Genes: serC (AWE51_03835, A0A163CN15)
  O-phospho-L-serine + 2-oxoglutarate = 3-phosphooxypyruvate + L-glutamate [RHEA:14329]
  4-(phosphooxy)-L-threonine + 2-oxoglutarate = (R)-3-hydroxy-2-oxo-4-phosphooxybutanoate + L-glutamate [RHEA:16573]
Step 5 of 5: pyridoxine 5'-phosphate synthase (EC 2.6.99.2). Genes: pdxJ (AWE51_11865, A0A162Z0R4)
  3-amino-2-oxopropyl phosphate + 1-deoxy-D-xylulose 5-phosphate = pyridoxine 5'-phosphate + phosphate + 2 H2O + H(+) [RHEA:15265]

Pathway: pyridoxine 5'-phosphate biosynthesis (cofactor biosynthesis) in Aquimarina aggregata.
